Arginine and proline metabolism in Paeniclostridium sordellii R29426
Subsystem of AGORA2 Paeniclostridium sordellii R29426, a genome-scale metabolic model of Paeniclostridium sordellii R29426, version 2.01. It holds 16 reactions and 34 genes.
Reactions are grouped by the subsystem they have in other AGORA2 strains.

reaction | equation | compartment | EC | gene rule | PMID
5-Aminopentanoate:lipoate oxidoreductase (cyclizing) | 5-Aminopentanoate + Lipoate <-> dihydrolipoate + H+ + D-proline | cytoplasm | 1.4.1.12, 1.21.4.1 | Paeniclostridium_sordellii_R29426__.RAST.CDS.2893 or Paeniclostridium_sordellii_R29426__.RAST.CDS.2892 or Paeniclostridium_sordellii_R29426__.RAST.CDS.2890 or Paeniclostridium_sordellii_R29426__.RAST.CDS.2891 or Paeniclostridium_sordellii_R29426__.RAST.CDS.2895 or Paeniclostridium_sordellii_R29426__.RAST.CDS.2895 or Paeniclostridium_sordellii_R29426__.RAST.CDS.2891 or Paeniclostridium_sordellii_R29426__.RAST.CDS.2890 | -
proline racemase | L-proline <-> D-proline | cytoplasm | 5.1.1.4 | Paeniclostridium_sordellii_R29426__.RAST.CDS.2889 | -
5-deoxyadenosine nuclosidase | 5-Deoxyadenosine + H2O -> 5-deoxyribose + Adenine | cytoplasm | - | - | -
Adenosylmethionine Decarboxylase | S-Adenosyl-L-methionine + H+ -> S-Adenosylmethioninamine + CO2 | cytoplasm | 4.1.1.50 | Paeniclostridium_sordellii_R29426__.RAST.CDS.1482 | -
Arginine deiminase | L-arginine + H2O -> L-citrulline + Ammonium | cytoplasm | 3.5.3.6 | Paeniclostridium_sordellii_R29426__.RAST.CDS.611 or Paeniclostridium_sordellii_R29426__.RAST.CDS.1491 | -
arginine decarboxylase | L-arginine + H+ -> agmatinium(2+) + CO2 | cytoplasm | 4.1.1.19 | Paeniclostridium_sordellii_R29426__.RAST.CDS.1483 | -
agmatinase | agmatinium(2+) + H2O -> Putrescine + Urea | cytoplasm | 3.5.3.11 | Paeniclostridium_sordellii_R29426__.RAST.CDS.1480 | -
urease | H2O + 2 H+ + Urea -> CO2 + 2 Ammonium | cytoplasm | 3.5.1.5 | (Paeniclostridium_sordellii_R29426__.RAST.CDS.520 and Paeniclostridium_sordellii_R29426__.RAST.CDS.519 and Paeniclostridium_sordellii_R29426__.RAST.CDS.518) or (unknown gene and Paeniclostridium_sordellii_R29426__.RAST.CDS.514 and Paeniclostridium_sordellii_R29426__.RAST.CDS.516 and Paeniclostridium_sordellii_R29426__.RAST.CDS.515) | -
Carbamate kinase | ATP + CO2 + Ammonium <-> ADP + Carbamoyl phosphate + 2 H+ | cytoplasm | 2.7.2.2 | Paeniclostridium_sordellii_R29426__.RAST.CDS.1489 or Paeniclostridium_sordellii_R29426__.RAST.CDS.609 | -
L-Erythro-4-Hydroxyglutamate:2-Oxoglutarate Aminotransferase | 2-Oxoglutarate + erythro-4-hydroxy-L-glutamate(1-) -> 4-hydroxy-2-oxoglutarate(2-) + L-glutamate | cytoplasm | 2.6.1.1 | Paeniclostridium_sordellii_R29426__.RAST.CDS.2151 or Paeniclostridium_sordellii_R29426__.RAST.CDS.2749 or Paeniclostridium_sordellii_R29426__.RAST.CDS.2518 or Paeniclostridium_sordellii_R29426__.RAST.CDS.2334 or Paeniclostridium_sordellii_R29426__.RAST.CDS.1545 or Paeniclostridium_sordellii_R29426__.RAST.CDS.2811 or Paeniclostridium_sordellii_R29426__.RAST.CDS.1797 or Paeniclostridium_sordellii_R29426__.RAST.CDS.3688 or Paeniclostridium_sordellii_R29426__.RAST.CDS.223 | -
methylthioadenosine nucleosidase | 5-Methylthioadenosine + H2O -> 5-Methylthio-D-ribose + Adenine | cytoplasm | 3.2.2.16 | (Paeniclostridium_sordellii_R29426__.RAST.CDS.1269 or Paeniclostridium_sordellii_R29426__.RAST.CDS.2638 or Paeniclostridium_sordellii_R29426__.RAST.CDS.1423) and (Paeniclostridium_sordellii_R29426__.RAST.CDS.2638 or Paeniclostridium_sordellii_R29426__.RAST.CDS.1423 or Paeniclostridium_sordellii_R29426__.RAST.CDS.1269) | -
ornithine cyclodeaminase | Ornithine -> Ammonium + L-proline | cytoplasm | 4.3.1.12 | Paeniclostridium_sordellii_R29426__.RAST.CDS.3485 or Paeniclostridium_sordellii_R29426__.RAST.CDS.382 | -
L-ProlineNADP+ 5-oxidoreductase | NADP+ + L-proline <-> 1-Pyrroline-5-carboxylate + 2 H+ + NADPH | cytoplasm | 1.5.1.2 | Paeniclostridium_sordellii_R29426__.RAST.CDS.3558 | -
L-ProlineNAD+ 5-Oxidoreductase | NAD+ + L-proline -> 1-Pyrroline-5-carboxylate + 2 H+ + NADH | cytoplasm | 1.5.1.2, 1.5.99.8 | Paeniclostridium_sordellii_R29426__.RAST.CDS.3558 | -
Proline Dehydrogenase | FAD + L-proline -> 1-Pyrroline-5-carboxylate + FADH2 + H+ | cytoplasm | 1.5.-.-, 1.5.99.8 | - | -
Proline dehydrogenase (trans-4-Hydroxy-L-proline) | trans-4-hydroxy-L-proline + FAD <-> L-1-Pyrroline-3-hydroxy-5-carboxylate + FADH2 + H+ | cytoplasm | 1.5.99.8 | - | -

Genes: Paeniclostridium_sordellii_R29426__.RAST.CDS.2893, Paeniclostridium_sordellii_R29426__.RAST.CDS.2892, Paeniclostridium_sordellii_R29426__.RAST.CDS.2890, Paeniclostridium_sordellii_R29426__.RAST.CDS.2891, Paeniclostridium_sordellii_R29426__.RAST.CDS.2895, Paeniclostridium_sordellii_R29426__.RAST.CDS.1482, Paeniclostridium_sordellii_R29426__.RAST.CDS.1480, Paeniclostridium_sordellii_R29426__.RAST.CDS.611, Paeniclostridium_sordellii_R29426__.RAST.CDS.1491, Paeniclostridium_sordellii_R29426__.RAST.CDS.1483, Paeniclostridium_sordellii_R29426__.RAST.CDS.1489, Paeniclostridium_sordellii_R29426__.RAST.CDS.609, Paeniclostridium_sordellii_R29426__.RAST.CDS.2151, Paeniclostridium_sordellii_R29426__.RAST.CDS.2749, Paeniclostridium_sordellii_R29426__.RAST.CDS.2518, Paeniclostridium_sordellii_R29426__.RAST.CDS.2334, Paeniclostridium_sordellii_R29426__.RAST.CDS.1545, Paeniclostridium_sordellii_R29426__.RAST.CDS.2811, Paeniclostridium_sordellii_R29426__.RAST.CDS.1797, Paeniclostridium_sordellii_R29426__.RAST.CDS.3688, Paeniclostridium_sordellii_R29426__.RAST.CDS.223, Paeniclostridium_sordellii_R29426__.RAST.CDS.1269, Paeniclostridium_sordellii_R29426__.RAST.CDS.2638, Paeniclostridium_sordellii_R29426__.RAST.CDS.1423, Paeniclostridium_sordellii_R29426__.RAST.CDS.3485, Paeniclostridium_sordellii_R29426__.RAST.CDS.382, Paeniclostridium_sordellii_R29426__.RAST.CDS.3558, Paeniclostridium_sordellii_R29426__.RAST.CDS.2889, Paeniclostridium_sordellii_R29426__.RAST.CDS.520, Paeniclostridium_sordellii_R29426__.RAST.CDS.519, Paeniclostridium_sordellii_R29426__.RAST.CDS.518, Paeniclostridium_sordellii_R29426__.RAST.CDS.514, Paeniclostridium_sordellii_R29426__.RAST.CDS.516, Paeniclostridium_sordellii_R29426__.RAST.CDS.515